MapMan bin: Cell wall organisation > pectin > rhamnogalacturonan I > modification and degradation > glycosyltransferase (MUCI70)
Species: Elaeis guineensis
Database: MapMan bin assignment (PLAZA 5.0)
Identifier: 21.3.2.2.5
Parent bin: Cell wall organisation > pectin > rhamnogalacturonan I > modification and degradation

Genes assigned to this bin (3):
- p5.00_sc00001_p0164
- p5.00_sc00059_p0070
- p5.00_sc00310_p0009
